Pathway: Aminobenzoate degradation - Xylophilus rhododendri
KEGG pathway xyk00627
Organism: Xylophilus rhododendri (Prokaryotes > Bacteria > Betaproteobacteria > Xylophilus)
Genes are placed on KEGG's reference pathway by orthology. The organism may not use every step.
Class: Metabolism > Xenobiotics biodegradation and metabolism

Reactions
Anthranilate => Catechol. Anthranilate + Oxygen + NADH + H+ <=> Catechol + Ammonia + CO2 + NAD+ (R00823, EC 1.14.12.1). Catalysed by anthranilate 1,2-dioxygenase large subunit: GT347_17935; anthranilate 1,2-dioxygenase small subunit: GT347_17940.
Anthranilate => Catechol. Anthranilate + Oxygen + NADPH + H+ <=> Catechol + Ammonia + CO2 + NADP+ (R00825, EC 1.14.12.1). Catalysed by anthranilate 1,2-dioxygenase large subunit: GT347_17935; anthranilate 1,2-dioxygenase small subunit: GT347_17940.
2,3-Dihydroxybenzoate => Catechol. 2,3-Dihydroxybenzoate <=> Catechol + CO2 (R00821, EC 4.1.1.46). Catalysed by 2,3-dihydroxybenzoate decarboxylase: GT347_17950.
Benzoyl phosphate => Benzoate. Benzoyl phosphate + H2O <=> Benzoate + Orthophosphate (R01421, EC 3.6.1.7). Catalysed by acylphosphatase: GT347_15410.
Crotonoyl-CoA => (S)-3-Hydroxybutanoyl-CoA. (S)-3-Hydroxybutanoyl-CoA <=> Crotonoyl-CoA + H2O (R03026, EC 4.2.1.17). Catalysed by enoyl-CoA hydratase: GT347_16565.
Benzonitrile => Benzoate. Benzonitrile + 2 H2O <=> Benzoate + Ammonia (R05591, EC 3.5.5.1). Catalysed by nitrilase: GT347_24975.
Benzonitrile => Benzamide. Benzonitrile + H2O <=> Benzamide (R05596, EC 4.2.1.84). Catalysed by nitrile hydratase subunit alpha: GT347_14725; nitrile hydratase subunit beta: GT347_14730.
Benzamide => Benzoate. Benzamide + H2O <=> Benzoate + Ammonia (R05590, EC 3.5.1.4). Catalysed by amidase: GT347_01615, GT347_04030, GT347_11305, GT347_11695.
2-Pyrone-4,6-dicarboxylate => (1E)-4-Oxobut-1-ene-1,2,4-tricarboxylate. 2-Pyrone-4,6-dicarboxylate + H2O <=> (1E)-4-Oxobut-1-ene-1,2,4-tricarboxylate (R04277, EC 3.1.1.57). Catalysed by 2-pyrone-4,6-dicarboxylate lactonase: GT347_11365, GT347_11560, GT347_26755.
Gallate => (1E)-4-Oxobut-1-ene-1,2,4-tricarboxylate. Gallate + Oxygen <=> (1E)-4-Oxobut-1-ene-1,2,4-tricarboxylate (R09565, EC 1.13.11.57). Catalysed by gallate dioxygenase: GT347_11010.
